Mismatch repair - Leishmania sp. Namibia
KEGG pathway lein03430
Organism: Leishmania sp. Namibia (Eukaryotes > Protists > Euglenozoa > Kinetoplasts)
Projected from a reference pathway through KEGG orthologs, so not all of it need apply to this organism.
Class: Genetic Information Processing > Replication and repair

Genes:
- JIQ42_01969 (94185699): DNA polymerase delta subunit 1 [K02327; EC 2.7.7.7]
- JIQ42_04550 (94188208): DNA polymerase delta subunit 2 [K02328]
- JIQ42_06509 (94190117): proliferating cell nuclear antigen [K04802]
- JIQ42_03153 (94186840): replication factor A1 [K07466]
- JIQ42_04815 (94188464): DNA mismatch repair protein MLH1 [K08734]
- JIQ42_01828 (94185563): DNA mismatch repair protein MSH2 [K08735]
- JIQ42_06505 (94190114): DNA mismatch repair protein MSH3 [K08736]
- JIQ42_06385 (94190000): replication factor A2 [K10739]
- JIQ42_06311 (94189927): exonuclease 1 [K10746; EC 3.1.-.-]
- JIQ42_03641 (94187316): DNA ligase 1 [K10747; EC 6.5.1.1, 6.5.1.6, 6.5.1.7]
- JIQ42_04767 (94188417): replication factor C subunit 1 [K10754]
- JIQ42_03545 (94187222): replication factor C subunit 2/4 [K10755]
- JIQ42_04015 (94187683): replication factor C subunit 2/4 [K10755]
- JIQ42_00729 (94184489): replication factor C subunit 3/5 [K10756]
- JIQ42_01106 (94184854): replication factor C subunit 3/5 [K10756]
- JIQ42_00929 (94184684): DNA mismatch repair protein PMS2 [K10858]
